A KEGG organism pathway
Organism: Agrobacterium tumefaciens H13-3 (Prokaryotes > Bacteria > Alphaproteobacteria > Agrobacterium)
Genes are placed on KEGG's reference pathway by orthology. The organism may not use every step.

Genes
- fliE (AGROH133_03947): flagellar hook-basal body protein FliE [K02408]
- fliF (AGROH133_03879): flagellar MS-ring protein [K02409]
- fliG (AGROH133_03962): flagellar motor switch protein G [K02410]
- fliI (AGROH133_03952): flagellum-specific ATP synthase [K02412; EC 7.4.2.8]
- fliL (AGROH133_03934): flagellar protein [K02415]
- fliM (AGROH133_03960): Flagellar motor switch protein [K02416]
- fliN (AGROH133_03961): flagellar motor switch protein FliN [K02417]
- fliP (AGROH133_03928): flagellar biosynthesis protein FliP [K02419]
- fliQ (AGROH133_03988): flagellar biosynthesis protein FliQ [K02420]
- fliR (AGROH133_03998): flagellar biosynthesis protein FliR [K02421]
- flhA (AGROH133_03991): flagellar biosynthesis protein FlhA [K02400]
- flhB (AGROH133_03963): flagellar biosynthesis protein FlhB [K02401]
- flgA (AGROH133_03943): flagellar basal body P-ring biosynthesis protein FlgA [K02386]
- flgB (AGROH133_03949): flagellar basal body rod protein FlgB [K02387]
- flgC (AGROH133_03948): flagellar basal body rod protein FlgC [K02388]
- flgD (AGROH133_03987): flagellar basal body rod modification protein [K02389]
- flgE (AGROH133_03982): Flagellar hook protein FlgE [K02390]
- flgF (AGROH133_03953): flagellar basal body rod protein FlgF [K02391]
- flgG (AGROH133_03946): flagellar basal body rod protein FlgG [K02392]
- flgH (AGROH133_03936): Flagellar basal body L-ring protein [K02393]
- flgI (AGROH133_03941): flagellar basal body P-ring protein [K02394]
- AGROH133_04007: hypothetical protein [K02395]
- flgK (AGROH133_03983): flagellar hook-associated protein FlgK [K02396]
- flgL (AGROH133_03984): flagellar hook-associated protein FlgL [K02397]
- flaB (AGROH133_03926): Flagellin B protein [K02406]
- flaA (AGROH133_03927): Flagellin A protein [K02406]
- flaD (AGROH133_03970): flagellin protein FlaD [K02406]
- motA (AGROH133_03955): flagellar motor protein MotA [K02556]
- motB (AGROH133_03972): flagellar motor protein MotB [K02557]
- motC (AGROH133_03974): Chemotaxis protein motC [K10564]
- fliK (AGROH133_03976): chemotaxis MotD protein [K10565]
- rpoD (AGROH133_07595): RNA polymerase sigma factor RpoD [K03086]
- rpoN (AGROH133_03496): RNA polymerase factor sigma-54 [K03092]

The pathway described above: Flagellar assembly - Agrobacterium tumefaciens H13-3
KEGG pathway agr02040
Class: Cellular Processes > Cell motility

Related pathways
- Bacterial chemotaxis; Bacterial secretion system
